MapMan bin: Cellular respiration > oxidative phosphorylation > cytochrome c > CCM cytochrome c maturation system (system I)
Species: Saccharum spontaneum
Database: MapMan bin assignment (PLAZA 5.0)
Identifier: 2.4.4.2
Parent bin: Cellular respiration > oxidative phosphorylation > cytochrome c
Child terms with annotated genes: Cellular respiration > oxidative phosphorylation > cytochrome c > CCM cytochrome c maturation system (system I) > CcmABC complex (5); Cellular respiration > oxidative phosphorylation > cytochrome c > CCM cytochrome c maturation system (system I) > apocytochrome-heme assembly complex (4)

Cellular respiration > oxidative phosphorylation > cytochrome c > CCM cytochrome c maturation system (system I) > CcmABC complex (5):
- Sspon.05G0003240-3D
- Sspon.05G0003240-2C
- Sspon.05G0003240-1P
- Sspon.05G0003240-1A
- Sspon.02G0016980-4D

Cellular respiration > oxidative phosphorylation > cytochrome c > CCM cytochrome c maturation system (system I) > apocytochrome-heme assembly complex (4):
- Sspon.04G0013090-1P
- Sspon.04G0013090-1A
- Sspon.04G0013090-3C
- Sspon.04G0013090-2B
